L-proline biosynthesis in Ferroacidibacillus organovorans

Class: Amino-acid biosynthesis. Proteins placed by automatic annotation (unreviewed entries).

Sub-pathway: L-glutamate 5-semialdehyde from L-glutamate
Step 1 of 2: glutamate 5-kinase (EC 2.7.2.11). Genes: proB (ATW55_08460, A0A124IWB0), proB (B2M26_06475, A0A1V4EUS1)
  L-glutamate + ATP = L-glutamyl 5-phosphate + ADP [RHEA:14877]
Step 2 of 2: glutamate-5-semialdehyde dehydrogenase (EC 1.2.1.41). Genes: proA (ATW55_08455, A0A124IWA8), proA (B2M26_06470, A0A1V4EUA1)
  L-glutamate 5-semialdehyde + phosphate + NADP(+) = L-glutamyl 5-phosphate + NADPH + H(+) [RHEA:19541]

Sub-pathway: L-glutamate 5-semialdehyde from L-ornithine
Step 1 of 1: ornithine aminotransferase (EC 2.6.1.13). Genes: rocD (ATW55_01965, A0A117SX15), rocD (B2M26_02515, A0A1V4EWM0)
  a 2-oxocarboxylate + L-ornithine = L-glutamate 5-semialdehyde + an L-alpha-amino acid [RHEA:13877]

Sub-pathway: L-proline from L-glutamate 5-semialdehyde
Step 1 of 1: pyrroline-5-carboxylate reductase (EC 1.5.1.2). Genes: proC (ATW55_04810, A0A101XPA5), proC (B2M26_09410, A0A1V4ESF0)
  L-proline + NAD(+) = (S)-1-pyrroline-5-carboxylate + NADH + 2 H(+) [RHEA:14105]
  L-proline + NADP(+) = (S)-1-pyrroline-5-carboxylate + NADPH + 2 H(+) [RHEA:14109]
